L-glutamate biosynthesis via GLT pathway in Leersia perrieri

Class: Amino-acid biosynthesis. Proteins placed by automatic annotation (unreviewed entries).

Sub-pathway: L-glutamate from 2-oxoglutarate and L-glutamine (NAD(+) route)
Step 1 of 1: glutamate synthase (NADH) (EC 1.4.1.14). Genes: LPERR01G22860 (A0A0D9V471), LPERR05G20950 (A0A0D9WJI6)
  2 L-glutamate + NAD(+) = L-glutamine + 2-oxoglutarate + NADH + H(+) [RHEA:13753]
